# Atrazine degradation - Streptomyces cynarae
KEGG pathway scyn00791
Organism: Streptomyces cynarae (Prokaryotes > Bacteria > Actinomycetota > Streptomyces)
Derived from the reference map by orthology, which does not show that the pathway is active here.
Class: Metabolism > Xenobiotics biodegradation and metabolism

[Reactions]
  Urea => CO2. Urea + H2O <=> CO2 + 2 Ammonia (R00131, EC 3.5.1.5). Catalysed by urease subunit alpha: N8I84_06865; urease subunit beta: N8I84_06870; urease subunit gamma: N8I84_06875.
  Urea => Urea-1-carboxylate. ATP + Urea + HCO3- <=> ADP + Orthophosphate + Urea-1-carboxylate (R00774, EC 6.3.4.6). Catalysed by urea/guanidine carboxylase: N8I84_08915.
  Urea => HCO3-. Urea + 2 H2O <=> HCO3- + 2 Ammonia (R13420, EC 3.5.1.5). Catalysed by urease subunit alpha: N8I84_06865; urease subunit beta: N8I84_06870; urease subunit gamma: N8I84_06875.
  ATP + Guanidine + HCO3- <=> ADP + Orthophosphate + Carboxyguanidine (R13626, EC 6.3.4.26). Catalysed by urea/guanidine carboxylase: N8I84_08915.
